Peptidoglycan biosynthesis in Halopseudomonas phragmitis

Class: Cell wall biogenesis. Proteins placed by automatic annotation (unreviewed entries).

Member: D-alanine--D-alanine ligase (EC 6.3.2.4). Genes: ddl (BVH74_08325, A0A1V0B495)
  2 D-alanine + ATP = D-alanyl-D-alanine + ADP + phosphate + H(+) [RHEA:11224]
Member: UDP-N-acetylmuramate dehydrogenase (EC 1.3.1.98). Genes: murB (BVH74_13080, A0A1V0B754)
  UDP-N-acetyl-alpha-D-muramate + NADP(+) = UDP-N-acetyl-3-O-(1-carboxyvinyl)-alpha-D-glucosamine + NADPH + H(+) [RHEA:12248]
Member: glutamate racemase (EC 5.1.1.3). Genes: murI (BVH74_01605, A0A1V0B0X9)
  L-glutamate = D-glutamate [RHEA:12813]
Member: UDP-N-acetylmuramoyl-L-alanine--D-glutamate ligase (EC 6.3.2.9). Genes: murD (BVH74_08305, A0A1V0B485)
  UDP-N-acetyl-alpha-D-muramoyl-L-alanine + D-glutamate + ATP = UDP-N-acetyl-alpha-D-muramoyl-L-alanyl-D-glutamate + ADP + phosphate + H(+) [RHEA:16429]
Member: UDP-N-acetylglucosamine 1-carboxyvinyltransferase (EC 2.5.1.7). Genes: murA (BVH74_01000, A0A1V0B0G7)
  phosphoenolpyruvate + UDP-N-acetyl-alpha-D-glucosamine = UDP-N-acetyl-3-O-(1-carboxyvinyl)-alpha-D-glucosamine + phosphate [RHEA:18681]
Member: UDP-N-acetylmuramate--L-alanine ligase (EC 6.3.2.8). Genes: murC (BVH74_08320, A0A1V0B492)
  UDP-N-acetyl-alpha-D-muramate + L-alanine + ATP = UDP-N-acetyl-alpha-D-muramoyl-L-alanine + ADP + phosphate + H(+) [RHEA:23372]
Member: UDP-N-acetylmuramoyl-L-alanyl-D-glutamate--2,6-diaminopimelate ligase (EC 6.3.2.13). Genes: murE (BVH74_08290, A0A1V0B479)
  UDP-N-acetyl-alpha-D-muramoyl-L-alanyl-D-glutamate + meso-2,6-diaminopimelate + ATP = UDP-N-acetyl-alpha-D-muramoyl-L-alanyl-gamma-D-glutamyl-meso-2,6-diaminopimelate + ADP + phosphate + H(+) [RHEA:23676]
Member: peptidoglycan glycosyltransferase (EC 2.4.99.28). Genes: BVH74_01775 (A0A1V0B0V1), mtgA (BVH74_05690, A0A1V0B3B9), BVH74_06695 (A0A1V0B3E2), ftsW (BVH74_08310, A0A1V0B4D0), mrdB (BVH74_09155, A0A1V0BAF1)
  [GlcNAc-(1->4)-Mur2Ac(oyl-L-Ala-gamma-D-Glu-L-Lys-D-Ala-D-Ala)](n)-di-trans,octa-cis-undecaprenyl diphosphate + beta-D-GlcNAc-(1->4)-Mur2Ac(oyl-L-Ala-gamma-D-Glu-L-Lys-D-Ala-D-Ala)-di-trans,octa-cis-undecaprenyl diphosphate = [GlcNAc-(1->4)-Mur2Ac(oyl-L-Ala-gamma-D-Glu-L-Lys-D-Ala-D-Ala)](n+1)-di-trans,octa-cis-undecaprenyl diphosphate + di-trans,octa-cis-undecaprenyl diphosphate + H(+) [RHEA:23708]
Member: UDP-N-acetylmuramoyl-tripeptide--D-alanyl-D-alanine ligase (EC 6.3.2.10). Genes: murF (BVH74_08295, A0A1V0B4A3)
  D-alanyl-D-alanine + UDP-N-acetyl-alpha-D-muramoyl-L-alanyl-gamma-D-glutamyl-meso-2,6-diaminopimelate + ATP = UDP-N-acetyl-alpha-D-muramoyl-L-alanyl-gamma-D-glutamyl-meso-2,6-diaminopimeloyl-D-alanyl-D-alanine + ADP + phosphate + H(+) [RHEA:28374]
Member: phospho-N-acetylmuramoyl-pentapeptide-transferase (EC 2.7.8.13). Genes: mraY (BVH74_08300, A0A1V0B494)
  UDP-N-acetyl-alpha-D-muramoyl-L-alanyl-gamma-D-glutamyl-meso-2,6-diaminopimeloyl-D-alanyl-D-alanine + di-trans,octa-cis-undecaprenyl phosphate = di-trans,octa-cis-undecaprenyl diphospho-N-acetyl-alpha-D-muramoyl-L-alanyl-D-glutamyl-meso-2,6-diaminopimeloyl-D-alanyl-D-alanine + UMP [RHEA:28386]
Member: undecaprenyldiphospho-muramoylpentapeptide beta-N-acetylglucosaminyltransferase (EC 2.4.1.227). Genes: murG (BVH74_08315, A0A1V0B4D1)
  di-trans,octa-cis-undecaprenyl diphospho-N-acetyl-alpha-D-muramoyl-L-alanyl-D-glutamyl-meso-2,6-diaminopimeloyl-D-alanyl-D-alanine + UDP-N-acetyl-alpha-D-glucosamine = di-trans,octa-cis-undecaprenyl diphospho-[N-acetyl-alpha-D-glucosaminyl-(1->4)]-N-acetyl-alpha-D-muramoyl-L-alanyl-D-glutamyl-meso-2,6-diaminopimeloyl-D-alanyl-D-alanine + UDP + H(+) [RHEA:31227]
Other members. Genes: BVH74_00830 (A0A1V0B0D8), BVH74_04210 (A0A1V0B2I8), murJ (BVH74_08465, A0A1V0B4B8), mrdA (BVH74_09150, A0A1V0B4R8), BVH74_09170 (A0A1V0B4S3), BVH74_11920 (A0A1V0B6K7), BVH74_12935 (A0A1V0B6P9), ftsI (BVH74_08285, A0A1V0BA19)
